MapMan bin: Chromatin organisation > chromatin structure > structure modulation > regulatory factor (DEK)
Species: Lupinus albus
Database: MapMan bin assignment (PLAZA 5.0)
Identifier: 12.1.4.1
Parent bin: Chromatin organisation > chromatin structure > structure modulation

Genes assigned to this bin (6):
- Lalb_Chr11g0069391
- Lalb_Chr10g0107401
- Lalb_Chr04g0247871
- Lalb_Chr12g0202321
- Lalb_Chr15g0082041
- Lalb_Chr17g0348941
